A pathway in Rattus norvegicus.

How the pathway is wired (the order is not curated; it follows the arrows of the diagram):
1. Glycerophospholipids leads to alpha-Linolenic acid (catalysed by (Pla2g5, Pla2g6, Pla2g4a, Pla2g4b))
2. Glycerophospholipids leads to Linoleic acid (catalysed by (Pla2g5, Pla2g6, Pla2g4a, Pla2g4b))
3. Glycerophospholipids leads to Arachidonic acid (catalysed by (Pla2g5, Pla2g6, Pla2g4a, Pla2g4b))
4. alpha-Linolenic acid leads to CoA(18:3(9Z,12Z,15Z)) (catalysed by (Acsl1, Acsl3, Acsl4))
5. CoA(18:3(9Z,12Z,15Z)) leads to CoA(18:4(6Z,9Z,12Z,15Z)) (catalysed by Fads2)
6. CoA(18:3(9Z,12Z,15Z)) leads to CoA(20:3(11Z,14Z,17Z)) (dashed line; Multistep process (as indicated in original LipidMaps PW))
7. CoA(18:4(6Z,9Z,12Z,15Z)) leads to Stearidonic acid
8. CoA(18:4(6Z,9Z,12Z,15Z)) leads to CoA(20:4(8Z,11Z,14Z,17Z)) (catalysed by (Elovl2, Elovl5))
9. CoA(20:4(8Z,11Z,14Z,17Z)) leads to CoA(20:5) (catalysed by Fads1)
10. CoA(20:4(8Z,11Z,14Z,17Z)) leads to 20:4(8Z,11Z,14Z,17Z)
11. CoA(20:5) leads to 20:5(5Z,8Z,11Z,14Z,17Z) (catalysed by Acot3 (Acot5-ps1))
12. CoA(20:5) leads to CoA(22:5(7Z,10Z,13Z,16Z,19Z)) (catalysed by (Elovl2, Elovl5))
13. CoA(22:5(7Z,10Z,13Z,16Z,19Z)) leads to CoA(22:6) (dashed line; Multistep process (as indicated in original LipidMaps PW))
14. CoA(22:5(7Z,10Z,13Z,16Z,19Z)) leads to 22:5(7Z,10Z,13Z,16Z,19Z)
15. CoA(22:5(7Z,10Z,13Z,16Z,19Z)) leads to CoA(24:5(9Z,12Z,15Z,18Z,21Z)) (catalysed by (Elovl2, Elovl5))
16. CoA(22:6) leads to DHA
17. CoA(24:5(9Z,12Z,15Z,18Z,21Z)) leads to CoA(24:6) (catalysed by Fads2)
18. CoA(24:5(9Z,12Z,15Z,18Z,21Z)) leads to 24:5(9Z,12Z,15Z,18Z,21Z)
19. CoA(24:6) leads to CoA(22:6) (catalysed by (Acox1, Acox3))
20. CoA(24:6) leads to 24:6(6Z,9Z,12Z,15Z,18Z,21Z)
21. CoA(20:3(11Z,14Z,17Z)) leads to CoA(20:4(8Z,11Z,14Z,17Z)) (catalysed by Fads2)
22. CoA(20:3(11Z,14Z,17Z)) leads to 20:3(11Z,14Z,17Z)
23. Linoleic acid leads to CoA(18:2(9Z,12Z)) (catalysed by (Acsl1, Acsl3, Acsl4))
24. CoA(18:2(9Z,12Z)) leads to CoA(18:3(6Z,9Z,12Z)) (catalysed by Fads2)
25. CoA(18:2(9Z,12Z)) leads to CoA(20:2(11Z,14Z)) (catalysed by (Elovl2, Elovl5))
26. CoA(18:3(6Z,9Z,12Z)) leads to gamma-Linolenic acid (catalysed by Acot3 (Acot5-ps1))
27. CoA(18:3(6Z,9Z,12Z)) leads to CoA(20:3(8Z,11Z,14Z)) (catalysed by (Elovl2, Elovl5))
28. CoA(20:3(8Z,11Z,14Z)) leads to Arachidonoyl-CoA (catalysed by Fads1)
29. CoA(20:3(8Z,11Z,14Z)) leads to Bishomo-gamma-linolenic acid
30. Arachidonoyl-CoA <-> Arachidonic acid
31. Arachidonoyl-CoA leads to CoA(22:4) (catalysed by (Elovl2, Elovl5))
32. CoA(22:4) leads to CoA(22:5(4Z,7Z,10Z,13Z,16Z)) (dashed line; Multistep process (as indicated in original LipidMaps PW))
33. CoA(22:4) leads to 22:4(7Z,10Z,13Z,16Z)
34. CoA(22:4) leads to CoA(24:4) (catalysed by (Elovl2, Elovl5))
35. CoA(22:5(4Z,7Z,10Z,13Z,16Z)) leads to 22:5(4Z,7Z,10Z,13Z,16Z)
36. CoA(24:4) leads to CoA(24:5(6Z,9Z,12Z,15Z,18Z)) (catalysed by Fads2)
37. CoA(24:4) leads to 24:4(9Z,12Z,15Z,18Z)
38. CoA(24:5(6Z,9Z,12Z,15Z,18Z)) leads to CoA(22:5(4Z,7Z,10Z,13Z,16Z)) (catalysed by (Acox1, Acox3))
39. CoA(24:5(6Z,9Z,12Z,15Z,18Z)) leads to 24:5(6Z,9Z,12Z,15Z,18Z)
40. CoA(20:2(11Z,14Z)) leads to 20:2(11Z,14Z)
41. CoA(20:2(11Z,14Z)) leads to CoA(22:2(13Z,16Z)) (catalysed by (Elovl2, Elovl5))
42. CoA(22:2(13Z,16Z)) leads to 22:2(13Z,16Z)
43. From the diet leads to Linoleic acid (dashed line)
44. From the diet leads to alpha-Linolenic acid (dashed line)

Members (14): Fads2, Acsl1, Pla2g5, Pla2g6, Pla2g4a, Pla2g4b, Acsl3, Acsl4, Elovl2, Elovl5, Fads1, Acox1, Acox3, Acot5-ps1

Compounds: Glycerophospholipids (CHEBI:37739), Arachidonic acid (LIPID MAPS LMFA01030001), Linoleic acid (LIPID MAPS LMFA01030120), CoA(18:2(9Z,12Z)) (LIPID MAPS LMFA07050343), CoA(18:3(6Z,9Z,12Z)) (LIPID MAPS LMFA07050322), CoA(20:2(11Z,14Z)) (LIPID MAPS LMFA07050036), CoA(20:3(8Z,11Z,14Z)) (LIPID MAPS LMFA07050278), Arachidonoyl-CoA (LIPID MAPS LMFA07050288), gamma-Linolenic acid (LIPID MAPS LMFA01030141), CoA(22:4) (LIPID MAPS LMFA07050129), CoA(24:4) (LIPID MAPS LMFA07050139), 20:2(11Z,14Z) (LIPID MAPS LMFA01031043), Bishomo-gamma-linolenic acid (LIPID MAPS LMFA01030158), CoA(22:5(4Z,7Z,10Z,13Z,16Z)) (LIPID MAPS LMFA07050043), alpha-Linolenic acid (LIPID MAPS LMFA01030152), CoA(18:3(9Z,12Z,15Z)) (LIPID MAPS LMFA07050286), CoA(18:4(6Z,9Z,12Z,15Z)) (LIPID MAPS LMFA07050123), CoA(20:4(8Z,11Z,14Z,17Z)) (LIPID MAPS LMFA07050134), CoA(20:5) (LIPID MAPS LMFA07050122), CoA(22:5(7Z,10Z,13Z,16Z,19Z)) (LIPID MAPS LMFA07050131), CoA(22:6) (LIPID MAPS LMFA07050121), CoA(24:5(9Z,12Z,15Z,18Z,21Z)) (LIPID MAPS LMFA07050141), CoA(24:6) (LIPID MAPS LMFA07050127), DHA (LIPID MAPS LMFA01030185), 24:6(6Z,9Z,12Z,15Z,18Z,21Z) (LIPID MAPS LMFA01030822), 24:5(9Z,12Z,15Z,18Z,21Z) (LIPID MAPS LMFA01030821), 22:5(7Z,10Z,13Z,16Z,19Z) (LIPID MAPS LMFA04000044), 20:5(5Z,8Z,11Z,14Z,17Z) (LIPID MAPS LMFA01030759), 20:4(8Z,11Z,14Z,17Z) (LIPID MAPS LMFA01030818), Stearidonic acid (LIPID MAPS LMFA01030357), 22:5(4Z,7Z,10Z,13Z,16Z) (LIPID MAPS LMFA04000064), 22:4(7Z,10Z,13Z,16Z) (LIPID MAPS LMFA01030178), 24:4(9Z,12Z,15Z,18Z) (LIPID MAPS LMFA01030819), CoA(22:2(13Z,16Z)) (LIPID MAPS LMFA07050037), 22:2(13Z,16Z) (LIPID MAPS LMFA01030405), CoA(20:3(11Z,14Z,17Z)) (LIPID MAPS LMFA07050044), 20:3(11Z,14Z,17Z) (LIPID MAPS LMFA01030378), CoA(24:5(6Z,9Z,12Z,15Z,18Z)) (LIPID MAPS LMFA07050042), 24:5(6Z,9Z,12Z,15Z,18Z) (LIPID MAPS LMFA01030820)

Pathway name: Omega-3 / omega-6 fatty acid synthesis
Rattus norvegicus pathway, WikiPathways WP4723
This pathway was inferred from Mus musculus pathway [WP4350_106336.gpml] with a 94.0% conversion rate.
Classified as: amino acid metabolic pathway; fatty acid elongation pathway; fatty acid metabolic pathway; fatty acid omega degradation pathway; unsaturated fatty acid biosynthetic pathway

This pathway is inspired by the Lipidmaps>Omega-3 and omega-6 fatty acids) [1].
Omega-3 and omega-6 FAs (Fatty acids) are important fats obtained from diet, and are both polyunsaturated (indicating many double bonds in the lipid tail).The position of the double bond is given in the name of the lipid, for example 22:2(13Z,16Z) means a tail length of 22 carbons, with 2 double bond. One double bond is at the 13 Carbon, the second on the 16th.This number is counted from the tail end of the lipid chain (indicating that the example lipid is a 22 - 16 = omega-6 FA).

Notes on components:
- Arachidonoyl-CoA: aka CoA(20:4)
- 20:2(11Z,14Z): aka 11,14-eicosadienoic acid
- Stearidonic acid: aka 5,8,11,14,17-eicosapentaenoic acid
- 22:2(13Z,16Z): aka 13,16-docodadienoic acid
- 20:3(11Z,14Z,17Z): AKA 11,14,17-eicosatrienoic acid
References:
- Dennis EA et al. (2010) A mouse macrophage lipidome. J Biol Chem. PMID 20923771